Organism: Rahnella woolbedingensis. Proteins placed by automatic annotation (unreviewed entries).

Sub-pathway: (S)-malate from isocitrate
Step 2 of 2: malate synthase (EC 2.3.3.9). Genes: D6C13_03555 (A0A419NCW4)
  glyoxylate + acetyl-CoA + H2O = (S)-malate + CoA + H(+) [RHEA:18181]

Pathway: glyoxylate cycle (carbohydrate metabolism) in Rahnella woolbedingensis.
